Pyrroloquinoline quinone biosynthesis in Thiobacillus denitrificans

Class: Cofactor biosynthesis. Proteins placed by automatic annotation (unreviewed entries).

Member: pyrroloquinoline-quinone synthase (EC 1.3.3.11). Genes: pqqC (ABW22_15055, A0A106BJ75)
  6-(2-amino-2-carboxyethyl)-7,8-dioxo-1,2,3,4,7,8-hexahydroquinoline-2,4-dicarboxylate + 3 O2 = pyrroloquinoline quinone + 2 H2O2 + 2 H2O + H(+) [RHEA:10692]
Member: PqqA peptide cyclase (EC 1.21.98.4). Genes: pqqE (ABW22_15065, A0A106BIR5)
  [PQQ precursor protein] + S-adenosyl-L-methionine = E-Y cross-linked-[PQQ precursor protein] + 5'-deoxyadenosine + L-methionine + H(+) [RHEA:56836]
Other members. Genes: ABW22_15050 (A0A119CUK0), pqqD (ABW22_15060, A0A125BBQ9)
